Pathway: Histidine metabolism - Kosakonia cowanii
KEGG pathway kco00340
Organism: Kosakonia cowanii (Prokaryotes > Bacteria > Enterobacteria > Kosakonia)
Genes are placed on KEGG's reference pathway by orthology. The organism may not use every step.
Class: Metabolism > Amino acid metabolism

## Histidine biosynthesis, PRPP => histidine (module M00026, complete in this genome)
(1) 5-Phospho-alpha-D-ribose 1-diphosphate <=> 1-(5-Phospho-D-ribosyl)-ATP. 1-(5-Phospho-D-ribosyl)-ATP + Diphosphate <=> ATP + 5-Phospho-alpha-D-ribose 1-diphosphate (R01071, EC 2.4.2.17). Catalysed by ATP phosphoribosyltransferase: BWI95_19960.
(2) 1-(5-Phospho-D-ribosyl)-ATP => Phosphoribosyl-AMP. 1-(5-Phospho-D-ribosyl)-ATP + H2O <=> Phosphoribosyl-AMP + Diphosphate (R04035, EC 3.6.1.31). Catalysed by phosphoribosyl-AMP cyclohydrolase / phosphoribosyl-ATP pyrophosphohydrolase: BWI95_19995.
(3) Phosphoribosyl-AMP => 5-(5-Phospho-D-ribosylaminoformimino)-1-(5-phosphoribosyl)-imidazole-4-carboxamide. Phosphoribosyl-AMP + H2O <=> 5-(5-Phospho-D-ribosylaminoformimino)-1-(5-phosphoribosyl)-imidazole-4-carboxamide (R04037, EC 3.5.4.19). Catalysed by phosphoribosyl-AMP cyclohydrolase / phosphoribosyl-ATP pyrophosphohydrolase: BWI95_19995.
(4) 5-(5-Phospho-D-ribosylaminoformimino)-1-(5-phosphoribosyl)-imidazole-4-carboxamide <=> N-(5'-Phospho-D-1'-ribulosylformimino)-5-amino-1-(5''-phospho-D-ribosyl)-4-imidazolecarboxamide (R04640, EC 5.3.1.16). Catalysed by phosphoribosylformimino-5-aminoimidazole carboxamide ribotide isomerase: BWI95_19985.
(5) N-(5'-Phospho-D-1'-ribulosylformimino)-5-amino-1-(5''-phospho-D-ribosyl)-4-imidazolecarboxamide => D-erythro-1-(Imidazol-4-yl)glycerol 3-phosphate. N-(5'-Phospho-D-1'-ribulosylformimino)-5-amino-1-(5''-phospho-D-ribosyl)-4-imidazolecarboxamide + L-Glutamine <=> D-erythro-1-(Imidazol-4-yl)glycerol 3-phosphate + 1-(5'-Phosphoribosyl)-5-amino-4-imidazolecarboxamide + L-Glutamate (R04558, EC 4.3.2.10). Catalysed by imidazole glycerol-phosphate synthase subunit HisF: BWI95_19990; imidazole glycerol-phosphate synthase subunit HisH: BWI95_19980.
(6) D-erythro-1-(Imidazol-4-yl)glycerol 3-phosphate => 3-(Imidazol-4-yl)-2-oxopropyl phosphate. D-erythro-1-(Imidazol-4-yl)glycerol 3-phosphate <=> 3-(Imidazol-4-yl)-2-oxopropyl phosphate + H2O (R03457, EC 4.2.1.19). Catalysed by imidazoleglycerol-phosphate dehydratase / histidinol-phosphatase: BWI95_19975.
(7) 3-(Imidazol-4-yl)-2-oxopropyl phosphate <=> L-Histidinol phosphate. L-Histidinol phosphate + 2-Oxoglutarate <=> 3-(Imidazol-4-yl)-2-oxopropyl phosphate + L-Glutamate (R03243, EC 2.6.1.9). Catalysed by histidinol-phosphate aminotransferase: BWI95_19970.
(8) L-Histidinol phosphate => L-Histidinol. L-Histidinol phosphate + H2O <=> L-Histidinol + Orthophosphate (R03013, EC 3.1.3.15). Catalysed by imidazoleglycerol-phosphate dehydratase / histidinol-phosphatase: BWI95_19975.
(9) L-Histidinol => L-Histidinal. L-Histidinol + NAD+ <=> L-Histidinal + NADH + H+ (R03012, EC 1.1.1.23). Catalysed by histidinol dehydrogenase: BWI95_19965.
(10) L-Histidinal => L-Histidine. L-Histidinal + H2O + NAD+ <=> L-Histidine + NADH + H+ (R01163, EC 1.1.1.23). Catalysed by histidinol dehydrogenase: BWI95_19965.

## Histidine degradation, histidine => N-formiminoglutamate => glutamate (module M00045, partly present)
(1) L-Histidine => Urocanate. L-Histidine <=> Urocanate + Ammonia (R01168, EC 4.3.1.3). Catalysed by histidine ammonia-lyase: BWI95_21645.
(2) Urocanate => 4-Imidazolone-5-propanoate. Reaction R02914. No gene is listed for this step.
(3) 4-Imidazolone-5-propanoate => N-Formimino-L-glutamate. 4-Imidazolone-5-propanoate + H2O <=> N-Formimino-L-glutamate (R02288, EC 3.5.2.7). Catalysed by imidazolonepropionase: BWI95_21665.
(4) N-Formimino-L-glutamate => N-Formyl-L-glutamate. Reaction R02286. No gene is listed for this step.
(5) N-Formyl-L-glutamate => L-Glutamate. Reaction R00525. No gene is listed for this step.
Alternative to steps 4-5: N-Formimino-L-glutamate => L-Glutamate. N-Formimino-L-glutamate + H2O <=> L-Glutamate + Formamide (R02285, EC 3.5.3.8). Catalysed by formiminoglutamase: BWI95_21660.

## Further reactions
L-Glutamate + L-Cysteine => gamma-L-Glutamyl-L-cysteine. ATP + L-Glutamate + L-Cysteine <=> ADP + Orthophosphate + gamma-L-Glutamyl-L-cysteine (R00894, EC 6.3.2.2). Catalysed by glutamate---cysteine ligase: BWI95_05080.

## Modules complete in this genome
Histidine biosynthesis, PRPP => histidine (M00026)
